A KEGG organism pathway
Organism: Grimontia kaedaensis (Prokaryotes > Bacteria > other Gammaproteobacteria > Grimontia)
Derived from the reference map by orthology, which does not show that the pathway is active here.

## Reaction sequence 1
Step 1: Acetyl-CoA + Oxaloacetate <=> Citrate. Citrate + CoA <=> Acetyl-CoA + H2O + Oxaloacetate (R00351, EC 2.3.3.1, 2.3.3.5). Catalysed by citrate synthase: K6Q96_04940; 2-methylcitrate synthase: prpC (K6Q96_07440).
Step 2: Citrate <=> cis-Aconitate. Citrate <=> cis-Aconitate + H2O (R01325, EC 4.2.1.3). Catalysed by aconitate hydratase 2 / 2-methylisocitrate dehydratase: acnB (K6Q96_02060).
Step 3: cis-Aconitate <=> Isocitrate. Isocitrate <=> cis-Aconitate + H2O (R01900, EC 4.2.1.3). Catalysed by aconitate hydratase 2 / 2-methylisocitrate dehydratase: acnB.
Step 4: Isocitrate => Glyoxylate. Isocitrate <=> Succinate + Glyoxylate (R00479, EC 4.1.3.1). Catalysed by isocitrate/methylisocitrate lyase: aceA (K6Q96_13615).
Step 5: Acetyl-CoA + Glyoxylate <=> (S)-Malate. (S)-Malate + CoA <=> Acetyl-CoA + H2O + Glyoxylate (R00472, EC 2.3.3.9). Catalysed by malate synthase: aceB (K6Q96_13620), aceB (K6Q96_20095).
Step 6: (S)-Malate <=> Oxaloacetate. (S)-Malate + NAD+ <=> Oxaloacetate + NADH + H+ (R00342, EC 1.1.1.37). Catalysed by malate dehydrogenase: mdh (K6Q96_15095).

## Reaction sequence 2 (genes listed for only part of it)
Step 1: D-Ribulose 1,5-bisphosphate => 2-Phosphoglycolate + 3-Phospho-D-glycerate. D-Ribulose 1,5-bisphosphate + Oxygen <=> 3-Phospho-D-glycerate + 2-Phosphoglycolate (R03140, EC 4.1.1.39). Catalysed by ribulose-bisphosphate carboxylase large chain: K6Q96_08555; ribulose-bisphosphate carboxylase small chain: K6Q96_08550.
Step 2: 2-Phosphoglycolate => Glycolate. 2-Phosphoglycolate + H2O <=> Glycolate + Orthophosphate (R01334, EC 3.1.3.18). Catalysed by phosphoglycolate phosphatase: K6Q96_01035, K6Q96_06260, K6Q96_23885.
Step 3: Glycolate + Oxygen <=> Glyoxylate + Hydrogen peroxide (R00475, EC 1.1.3.15). Catalysed by glycolate dehydrogenase FAD-linked subunit: K6Q96_21560; glycolate dehydrogenase FAD-binding subunit: glcE (K6Q96_21565); glycolate dehydrogenase iron-sulfur subunit: glcF (K6Q96_21570).
Step 4: Hydrogen peroxide => Oxygen. 2 Hydrogen peroxide <=> Oxygen + 2 H2O (R00009, EC 1.11.1.6). Catalysed by catalase: K6Q96_18685.
Step 5: From the product of step 3: Glyoxylate + L-Glutamate => 2-Oxoglutarate + Glycine. Glycine + 2-Oxoglutarate <=> Glyoxylate + L-Glutamate (R00372, EC 2.6.1.44, 2.6.1.-). Catalysed by alanine-glyoxylate transaminase / serine-glyoxylate transaminase / serine-pyruvate transaminase: K6Q96_01450; 2-aminoadipate transaminase: K6Q96_19850.
- Alternative to step 5: Glyoxylate => Glycine. L-Alanine + Glyoxylate <=> Pyruvate + Glycine (R00369, EC 2.6.1.44, 2.6.1.-). Catalysed by alanine-glyoxylate transaminase / serine-glyoxylate transaminase / serine-pyruvate transaminase: K6Q96_01450; 2-aminoadipate transaminase: K6Q96_19850.
Step 6: Glycine => L-Serine. 5,10-Methylenetetrahydrofolate + Glycine + H2O <=> Tetrahydrofolate + L-Serine (R00945, EC 2.1.2.1). Catalysed by glycine hydroxymethyltransferase: K6Q96_07365, K6Q96_13380.
Step 7: L-Serine + Glyoxylate <=> Hydroxypyruvate + Glycine (R00588, EC 2.6.1.45). Catalysed by alanine-glyoxylate transaminase / serine-glyoxylate transaminase / serine-pyruvate transaminase: K6Q96_01450.
Step 8: Hydroxypyruvate => D-Glycerate. D-Glycerate + NAD+ <=> Hydroxypyruvate + NADH + H+ (R01388, EC 1.1.1.29). Catalysed by glycerate dehydrogenase: K6Q96_15030.
Step 9: D-Glycerate => 3-Phospho-D-glycerate. Reaction R01514. No gene is listed for this step.
Step 10: From the product of step 7: Glycine => Ammonia. Glycine + Tetrahydrofolate + NAD+ <=> 5,10-Methylenetetrahydrofolate + Ammonia + CO2 + NADH + H+ (R01221, EC 1.4.1.27). Catalysed by glycine cleavage system P protein (glycine dehydrogenase): gcvP (K6Q96_18965); dihydrolipoyl dehydrogenase: K6Q96_00960, lpdA (K6Q96_02035); glycine cleavage system T protein (aminomethyltransferase): gcvT (K6Q96_18985); glycine cleavage system H protein: gcvH (K6Q96_02425), gcvH (K6Q96_18970).

## Further reactions
- Acetyl-CoA => Acetoacetyl-CoA. 2 Acetyl-CoA <=> CoA + Acetoacetyl-CoA (R00238, EC 2.3.1.9). Catalysed by acetyl-CoA C-acetyltransferase: K6Q96_03225, K6Q96_17350.
- Acetoacetyl-CoA => (R)-3-Hydroxybutanoyl-CoA. (R)-3-Hydroxybutanoyl-CoA + NADP+ <=> Acetoacetyl-CoA + NADPH + H+ (R01977, EC 1.1.1.36). Catalysed by acetoacetyl-CoA reductase: K6Q96_03230.
- Glyoxylate => 2-Hydroxy-3-oxopropanoate. 2 Glyoxylate <=> 2-Hydroxy-3-oxopropanoate + CO2 (R00013, EC 4.1.1.47). Catalysed by tartronate-semialdehyde synthase: gcl (K6Q96_20100).
- Formate <=> CO2. Formate + NAD+ <=> H+ + CO2 + NADH (R00519, EC 1.17.1.9). Catalysed by formate dehydrogenase major subunit: fdhF (K6Q96_18360); formate dehydrogenase iron-sulfur subunit: K6Q96_18355; formate dehydrogenase subunit delta: K6Q96_18365; formate dehydrogenase subunit gamma: K6Q96_18350.
- Glycolate => Glyoxylate. Glycolate + Acceptor <=> Glyoxylate + Reduced acceptor (R00476, EC 1.1.99.14). Catalysed by glycolate dehydrogenase FAD-linked subunit: K6Q96_21560; glycolate dehydrogenase FAD-binding subunit: glcE; glycolate dehydrogenase iron-sulfur subunit: glcF.
- Glycolate <=> Glyoxylate. Glycolate + NAD+ <=> Glyoxylate + NADH + H+ (R00717, EC 1.1.1.29). Catalysed by glycerate dehydrogenase: K6Q96_15030.
- L-Glutamate => L-Glutamine. ATP + L-Glutamate + Ammonia <=> ADP + Orthophosphate + L-Glutamine (R00253, EC 6.3.1.2). Catalysed by glutamine synthetase: K6Q96_05230, K6Q96_05240, K6Q96_07730, glnA (K6Q96_16255).
- Hydroxypyruvate <=> 2-Hydroxy-3-oxopropanoate (R01394, EC 5.3.1.22). Catalysed by hydroxypyruvate isomerase: hyi (K6Q96_20105).
- D-Glycerate <=> 2-Hydroxy-3-oxopropanoate. D-Glycerate + NAD+ <=> 2-Hydroxy-3-oxopropanoate + NADH + H+ (R01745, EC 1.1.1.60). Catalysed by 2-hydroxy-3-oxopropionate reductase: K6Q96_20110.
- D-Glycerate <=> 2-Hydroxy-3-oxopropanoate. D-Glycerate + NADP+ <=> 2-Hydroxy-3-oxopropanoate + NADPH + H+ (R01747, EC 1.1.1.60). Catalysed by 2-hydroxy-3-oxopropionate reductase: K6Q96_20110.
- D-Glycerate => 2-Phospho-D-glycerate. D-Glycerate + ATP <=> 2-Phospho-D-glycerate + ADP (R08572, EC 2.7.1.165). Catalysed by glycerate 2-kinase: K6Q96_02065; glycerate 2-kinase: K6Q96_20115.
- Acetate => Acetyl-CoA. ATP + Acetate + CoA <=> AMP + Diphosphate + Acetyl-CoA (R00235, EC 6.2.1.1). Catalysed by acetyl-CoA synthetase: acs (K6Q96_15795).
- 4-Hydroxy-2-oxoglutarate <=> Pyruvate + Glyoxylate (R00470, EC 4.1.3.42). Catalysed by 2-dehydro-3-deoxyphosphogluconate aldolase / (4S)-4-hydroxy-2-oxoglutarate aldolase: K6Q96_05500, K6Q96_21600.
- N-Formylderivatives => Formate. 10-Formyltetrahydrofolate + H2O <=> Formate + Tetrahydrofolate (R00944, EC 3.5.1.10). Catalysed by formyltetrahydrofolate deformylase: purU (K6Q96_05045), purU (K6Q96_17370).

## Compounds on the reference map, across all species
Oxygen; CO2; Ammonia; Pyruvate; Acetyl-CoA; L-Glutamate; 2-Oxoglutarate; Hydrogen peroxide; Acetate; Oxaloacetate; Glycine; Succinate; Glyoxylate; Formate; L-Glutamine; L-Serine; Succinyl-CoA; Propanoyl-CoA; Glycerone phosphate; Butanoyl-CoA; (S)-Malate; Citrate; Glycolate; Hydroxypyruvate; 3-Phospho-D-glycerate; Oxalate; D-Glycerate; Glycolaldehyde; Isocitrate; Oxalyl-CoA; Acetoacetyl-CoA; cis-Aconitate; meso-Tartaric acid; 2-Phospho-D-glycerate; (S)-Methylmalonyl-CoA; Formyl-CoA; Crotonoyl-CoA; Pentanoyl-CoA; (R,R)-Tartaric acid; Dihydroxyfumarate; 2-Phosphoglycolate; 4-Hydroxy-2-oxoglutarate; 2-Hydroxy-3-oxopropanoate; D-Ribulose 1,5-bisphosphate; (R)-Methylmalonyl-CoA; Ethylene glycol; Mesaconate; 3-Ethylmalate; 3-Oxalomalate; 3-Propylmalate; Formyl phosphate; 2-Hydroxy-3-oxoadipate; 2-Hydroxy-3-oxosuccinate; trans-2,3-Epoxysuccinate; (R)-3-Hydroxybutanoyl-CoA; L-threo-3-Methylaspartate; L-Malyl-CoA; L-erythro-3-Methylmalyl-CoA; 2-Methylfumaryl-CoA; N-Formylderivatives; (2S)-Ethylmalonyl-CoA; (2S)-Methylsuccinyl-CoA; (2R)-Ethylmalonyl-CoA; D-Ribulose 1-phosphate

The pathway described above: Glyoxylate and dicarboxylate metabolism - Grimontia kaedaensis
KEGG pathway gkd00630
Class: Metabolism > Carbohydrate metabolism

## Modules complete in this genome
- Glyoxylate cycle (M00012)
- Glycine cleavage system (M00621)

## Related pathways
- Glycolysis / Gluconeogenesis; Citrate cycle (TCA cycle); Pentose phosphate pathway; Ascorbate and aldarate metabolism; Fatty acid degradation; Purine metabolism; Alanine, aspartate and glutamate metabolism; Glycine, serine and threonine metabolism; Pyruvate metabolism; Carbon fixation by Calvin cycle; Vitamin B6 metabolism; Nitrogen metabolism
